Mycobactin biosynthesis in Streptomyces zhaozhouensis

Class: Siderophore biosynthesis. Proteins placed by automatic annotation (unreviewed entries).

Other members. Genes: SAMN06297387_103438 (A0A286DT54), SAMN06297387_11538 (A0A286DZV8)
